Organism: Isoptericola variabilis 225. Proteins placed by automatic annotation (unreviewed entries).

Member: molybdopterin molybdotransferase (EC 2.10.1.1). Genes: Isova_2221 (F6FQP5), Isova_2232 (F6FR02)
  adenylyl-molybdopterin + molybdate = Mo-molybdopterin + AMP + H(+) [RHEA:35047]
Member: GTP 3',8-cyclase (EC 4.1.99.22). Genes: moaA (Isova_2235, F6FR05)
  GTP + AH2 + S-adenosyl-L-methionine = (8S)-3',8-cyclo-7,8-dihydroguanosine 5'-triphosphate + 5'-deoxyadenosine + L-methionine + A + H(+) [RHEA:49576]
Member: cyclic pyranopterin monophosphate synthase (EC 4.6.1.17). Genes: moaC (Isova_2220, F6FQP4)
  (8S)-3',8-cyclo-7,8-dihydroguanosine 5'-triphosphate = cyclic pyranopterin phosphate + diphosphate [RHEA:49580]

Pathway: molybdopterin biosynthesis (cofactor biosynthesis) in Isoptericola variabilis 225.
